Predicted complex C1orf52-SETMAR-YJU2
Organism: Homo sapiens
Complex Portal accession: CPX-13410

Components:
SETMAR (Histone-lysine N-methyltransferase SETMAR, UniProt Q53H47)
C1orf52 (UPF0690 protein C1orf52, UniProt Q8N6N3)
YJU2 (Splicing factor YJU2, UniProt Q9BW85)

hu.MAP: huMAP3_07278.1
Evidence: machine learning method evidence used in automatic assertion (ECO:0008004)